Lipid metabolism > lipid degradation
Dioscorea dumetorum, MapMan bin assignment (PLAZA 5.0)

Identifier: 5.7
Parent bin: Lipid metabolism
Child terms with annotated genes: Lipid metabolism > lipid degradation > triacylglycerol lipase activities (29); Lipid metabolism > lipid degradation > phospholipase activities (64); Lipid metabolism > lipid degradation > fatty acid degradation (46); Lipid metabolism > lipid degradation > glycerol metabolism (7); Lipid metabolism > lipid degradation > sphingolipid degradation (20)

Lipid metabolism > lipid degradation > triacylglycerol lipase activities (29):
DDU556G0987, DDU857G0022, DDU407G0550, DDU397G0005, DDU693G0902, DDU430G0028, DDU049G0020, DDU049G0187, DDU272G0078, DDU722G0009, DDU272G0006, DDU137G0025, DDU695G0026, DDU017G0018, DDU002G0651, DDU440G0231, DDU743G0122, DDU550G0492, DDU539G0006, DDU539G0061, DDU920G0023, DDU879G0520, DDU482G0060, DDU482G0014, DDU524G0377,
DDU847G0001, DDU284G0026, DDU484G0002, DDU323G0023

Lipid metabolism > lipid degradation > phospholipase activities (64):
- DDU002G0128
- DDU009G0023
- DDU009G0054
- DDU009G0067
- DDU046G0006
- DDU046G0009
- DDU124G0025
- DDU126G0004
- DDU126G0011
- DDU171G0038
- DDU240G0016
- DDU241G0012
- DDU256G0122
- DDU256G0226
- DDU256G0416
- DDU256G0564
- DDU256G0621
- DDU272G0092
- DDU272G0152
- DDU272G0215
- DDU291G0017
- DDU314G0455
- DDU323G0018
- DDU359G0029
- DDU421G0017
- DDU421G0110
- DDU436G0031
- DDU445G0112
- DDU469G0185
- DDU479G0307
- DDU486G0041
- DDU486G0145
- DDU486G0163
- DDU490G0010
- DDU491G0003
- DDU514G0002
- DDU521G0118
- DDU521G0183
- DDU524G0187
- DDU526G0103
- DDU539G0050
- DDU539G0069
- DDU550G0743
- DDU556G0242
- DDU556G1128
- DDU565G0021
- DDU565G0324
- DDU613G0157
- DDU613G0224
- DDU634G0010
- DDU643G0046
- DDU681G0288
- DDU693G0127
- DDU693G0540
- DDU750G0002
- DDU775G0144
- DDU826G0003
- DDU835G0005
- DDU835G0049
- DDU851G0005
- DDU855G0032
- DDU914G0004
- DDU915G0010
- DDU918G0005

Lipid metabolism > lipid degradation > fatty acid degradation (46):
DDU100G0004, DDU102G0192, DDU102G0263, DDU195G0004, DDU195G0009, DDU224G0011, DDU224G0016, DDU227G0014, DDU235G0010, DDU256G0096, DDU256G0263, DDU272G0008, DDU272G0366, DDU314G0260, DDU314G0437, DDU323G0005, DDU384G0010, DDU407G0086, DDU407G0360, DDU407G0471, DDU407G0534, DDU420G0016, DDU421G0177, DDU440G0190, DDU479G0106,
DDU479G0156, DDU509G0156, DDU521G0407, DDU524G0023, DDU524G0273, DDU550G0290, DDU556G0469, DDU556G0810, DDU556G0948, DDU613G0132, DDU642G0005, DDU655G0002, DDU655G0025, DDU689G0102, DDU693G0311, DDU693G0391, DDU732G0058, DDU763G0021, DDU857G0025, DDU878G0014, DDU878G0015

Lipid metabolism > lipid degradation > glycerol metabolism (7):
DDU253G0015, DDU272G0543, DDU323G0027, DDU372G0001, DDU407G0424, DDU500G0406, DDU506G0154

Lipid metabolism > lipid degradation > sphingolipid degradation (20):
DDU042G0009, DDU049G0205, DDU059G0072, DDU152G0018, DDU212G0011, DDU231G0022, DDU256G0664, DDU291G0014, DDU314G0478, DDU407G0216, DDU445G0039, DDU509G0092, DDU518G0062, DDU556G0203, DDU677G0010, DDU677G0011, DDU680G0010, DDU680G0014, DDU693G0006, DDU914G0048
